MapMan bin: Carbohydrate metabolism > nucleotide sugar biosynthesis > UDP-N-acetylglucosamine biosynthesis > de novo biosynthesis
Species: Asparagus officinalis
Database: MapMan bin assignment (PLAZA 5.0)
Identifier: 3.13.9.1
Parent bin: Carbohydrate metabolism > nucleotide sugar biosynthesis > UDP-N-acetylglucosamine biosynthesis
Child terms with annotated genes: Carbohydrate metabolism > nucleotide sugar biosynthesis > UDP-N-acetylglucosamine biosynthesis > de novo biosynthesis > glutamine:fructose-6-phosphate amidotransferase (1); Carbohydrate metabolism > nucleotide sugar biosynthesis > UDP-N-acetylglucosamine biosynthesis > de novo biosynthesis > glucosamine 6-phosphate N-acetyltransferase (2); Carbohydrate metabolism > nucleotide sugar biosynthesis > UDP-N-acetylglucosamine biosynthesis > de novo biosynthesis > N-acetylglucosamine-phosphate mutase (2); Carbohydrate metabolism > nucleotide sugar biosynthesis > UDP-N-acetylglucosamine biosynthesis > de novo biosynthesis > UDP-N-acetylglucosamine pyrophosphorylase (2)

Carbohydrate metabolism > nucleotide sugar biosynthesis > UDP-N-acetylglucosamine biosynthesis > de novo biosynthesis > glutamine:fructose-6-phosphate amidotransferase (1):
evm.TU.AsparagusV1_07.830.V1.1

Carbohydrate metabolism > nucleotide sugar biosynthesis > UDP-N-acetylglucosamine biosynthesis > de novo biosynthesis > glucosamine 6-phosphate N-acetyltransferase (2):
- evm.TU.AsparagusV1_05.1234.V1.1
- evm.TU.AsparagusV1_09.468.V1.1

Carbohydrate metabolism > nucleotide sugar biosynthesis > UDP-N-acetylglucosamine biosynthesis > de novo biosynthesis > N-acetylglucosamine-phosphate mutase (2):
evm.TU.AsparagusV1_05.2724.V1.1 evm.TU.AsparagusV1_09.92.V1.1

Carbohydrate metabolism > nucleotide sugar biosynthesis > UDP-N-acetylglucosamine biosynthesis > de novo biosynthesis > UDP-N-acetylglucosamine pyrophosphorylase (2):
- evm.TU.AsparagusV1_06.128.V1.1
- evm.TU.AsparagusV1_07.2159.V1.1
